Organism: Gossypium hirsutum
Source: MapMan bin assignment (PLAZA 5.0)

Genes assigned to this bin (2):
- Gohir.A11G225400
- Gohir.D11G236200

MapMan bin: RNA processing > organelle machinery > RNA modification > C-to-U RNA editing > PPR-type RNA editing factor activities > RNA editing factor (MEF26)
Identifier: 16.11.3.3.4.35
Parent bin: RNA processing > organelle machinery > RNA modification > C-to-U RNA editing > PPR-type RNA editing factor activities
